A KEGG organism pathway
Organism: Rhizobium ruizarguesonis (Prokaryotes > Bacteria > Alphaproteobacteria > Rhizobium)
Derived from the reference map by orthology, which does not show that the pathway is active here.

## Genes
* J3P73_16815: 3'-5' exonuclease [K02342; EC 2.7.7.7]
* J3P73_30805: 3'-5' exonuclease [K02342; EC 2.7.7.7]
* dnaQ (J3P73_00030): DNA polymerase III subunit epsilon [K02342; EC 2.7.7.7]
* dnaE (J3P73_09655): DNA polymerase III subunit alpha [K02337; EC 2.7.7.7]
* J3P73_00915: DNA polymerase III subunit gamma/tau [K02343; EC 2.7.7.7]
* J3P73_12595: DNA polymerase III subunit delta' [K02341; EC 2.7.7.7]
* J3P73_24505: DNA polymerase III subunit delta [K02340; EC 2.7.7.7]
* J3P73_08815: DNA polymerase III subunit chi [K02339; EC 2.7.7.7]
* J3P73_01935: DNA polymerase III subunit beta [K02338; EC 2.7.7.7]
* J3P73_08710: replicative DNA helicase [K02314; EC 5.6.2.3]
* J3P73_17565: DNA primase [K02316; EC 2.7.7.101]
* J3P73_12225: single-stranded DNA-binding protein [K03111]
* rnhA (J3P73_05815): ribonuclease HI [K03469; EC 3.1.26.4]
* J3P73_05305: ribonuclease HII [K03470; EC 3.1.26.4]
* polA (J3P73_01050): DNA polymerase I [K02335; EC 2.7.7.7]
* ligA (J3P73_16825): NAD-dependent DNA ligase LigA [K01972; EC 6.5.1.2]

Name of this pathway: DNA replication - Rhizobium ruizarguesonis
KEGG pathway rrg03030
Class: Genetic Information Processing > Replication and repair

A complex network of interacting proteins and enzymes is required for DNA replication. Generally, DNA replication follows a multistep enzymatic pathway. At the DNA replication fork, a DNA helicase (DnaB or MCM complex) precedes the DNA synthetic machinery and unwinds the duplex parental DNA in cooperation with the SSB or RPA. On the leading strand, replication occurs continuously in a 5 to 3 direction, whereas on the lagging strand, DNA replication occurs discontinuously by synthesis and joining of short Okazaki fragments. In prokaryotes, the leading strand replication apparatus consists of a DNA polymerase (pol III core), a sliding clamp (beta), and a clamp loader (gamma delta complex). The DNA primase (DnaG) is needed to form RNA primers. Normally, during replication of the lagging-strand DNA template, an RNA primer is removed either by an RNase H or by the 5 to 3 exonuclease activity of DNA pol I, and the DNA ligase joins the Okazaki fragments. In eukaryotes, three DNA polymerases (alpha, delta, and epsilon) have been identified. DNA primase forms a permanent complex with DNA polymerase alpha. PCNA and RFC function as a clamp and a clamp loader. FEN 1 and RNase H1 remove the RNA from the Okazaki fragments and DNA ligase I joins the DNA.
